Organism: Triticum aestivum
Source: MapMan bin assignment (PLAZA 5.0)

Genes assigned to this bin (5):
LOC123047379, LOC123131549, LOC123135351, LOC123142899, TraesCS7A03G1066200

MapMan bin: Vesicle trafficking > exocytic trafficking > exocytosis regulation > regulatory protein (NERD1)
Identifier: 22.5.2.3
Parent bin: Vesicle trafficking > exocytic trafficking > exocytosis regulation
